AGORA2 Escherichia coli ERR2221214: Phenylalanine metabolism
Organism: Escherichia coli ERR2221214
15 reactions and 15 genes.

1. 3-deoxy-D-arabino-heptulosonate 7-phosphate synthetase, EC 4.1.2.15
   D-Erythrose 4-phosphate + H2O + Phosphoenolpyruvate → 2-Dehydro-3-deoxy-D-arabino-heptonate 7-phosphate + phosphate  (cytosol)
   Genes: unknown gene and (ERR2221214.contigs.RAST.CDS.3560 or ERR2221214.contigs.RAST.CDS.3755 or ERR2221214.contigs.RAST.CDS.1991) and unknown gene

2. 3-dehydroquinate synthase, EC 4.2.3.4
   2-Dehydro-3-deoxy-D-arabino-heptonate 7-phosphate → 3-Dehydroquinate + phosphate  (cytosol)
   Genes: ERR2221214.contigs.RAST.CDS.2730

3. 3-dehydroquinate dehydratase, irreversible, EC 4.2.1.10
   3-Dehydroquinate → 3-Dehydroshikimate + H2O  (cytosol)
   Genes: ERR2221214.contigs.RAST.CDS.3743

4. shikimate dehydrogenase, EC 1.1.1.25
   3-Dehydroshikimate + H+ + NADPH ⇌ NADP+ + Shikimate  (cytosol)
   Genes: ERR2221214.contigs.RAST.CDS.99 or ERR2221214.contigs.RAST.CDS.3742

5. shikimate kinase, EC 2.7.1.71
   ATP + Shikimate → ADP + H+ + Shikimate 5-phosphate  (cytosol)
   Genes: ERR2221214.contigs.RAST.CDS.2731 or ERR2221214.contigs.RAST.CDS.2477

6. 3-phosphoshikimate 1-carboxyvinyltransferase, EC 2.5.1.19
   Phosphoenolpyruvate + Shikimate 5-phosphate ⇌ 5-O-(1-Carboxyvinyl)-3-phosphoshikimate + phosphate  (cytosol)
   Genes: ERR2221214.contigs.RAST.CDS.299

7. chorismate synthase, EC 4.2.3.5
   5-O-(1-Carboxyvinyl)-3-phosphoshikimate → chorismate + phosphate  (cytosol)
   Genes: ERR2221214.contigs.RAST.CDS.4422

8. chorismate mutase, EC 5.4.99.5
   chorismate → Prephenate  (cytosol)

9. L-arogenate:2-oxoglutarate aminotransferase, EC 2.6.1.57
   L-Arogenate + Oxaloacetate ⇌ L-aspartate + Prephenate  (cytosol)
   Genes: ERR2221214.contigs.RAST.CDS.185

10. prephenate dehydratase, EC 4.2.1.51
   H+ + Prephenate → CO2 + H2O + keto-phenylpyruvate  (cytosol)
   Genes: ERR2221214.contigs.RAST.CDS.3562

11. Phenylalanine Transaminase, EC 2.6.1.1, 2.6.1.42, 2.6.1.5, 2.6.1.57, 2.6.1.58, 2.6.1.9
   2-Oxoglutarate + L-phenylalanine ⇌ L-glutamate + keto-phenylpyruvate  (cytosol)
   Genes: ERR2221214.contigs.RAST.CDS.185 or (ERR2221214.contigs.RAST.CDS.4112 and unknown gene)

12. Phenylpyruvate:Oxygen Oxidoreductase (Hydroxylating, Decarboxylating), EC 1.13.11.27
   O2 + keto-phenylpyruvate → 2-Hydroxyphenylacetate + CO2  (cytosol)
   Genes: ERR2221214.contigs.RAST.CDS.1430

13. Phenylacetate Coenzyme A Ligase, EC 6.2.1.30
   ATP + CoA + phenylacetate → AMP + phenylacetyl-CoA(4-) + Diphosphate  (cytosol)

14. predicted multicomponent oxygenase/reductase subunit for phenylacetic acid degradation, EC 1.14.13.149
   H2O + O2 + phenylacetyl-CoA(4-) → cis-dihydrodiol derivative of phenylacetyl-CoA  (cytosol)

15. Beta-ketoadipyl-CoA thiolase, EC 2.3.1.16
   CoA + cis-dihydrodiol derivative of phenylacetyl-CoA + H2O → Acetyl-CoA + 3-hydroxyadipyl-CoA  (cytosol)